One subsystem of AGORA2 Grimontia hollisae CIP 101886, a genome-scale metabolic model of Grimontia hollisae CIP 101886, version 2.01: 12 reactions and 11 genes.
Reactions are grouped by the subsystem they have in other AGORA2 strains.

1. dCMP deaminase irreversible
   dCMP + H2O + H+ => dUMP + Ammonium  (cytoplasm)
   Genes: g.2925.peg.887

2. 5-Nucleotidase (dUMP), EC 3.1.3.5, 3.1.3.89
   dUMP + H2O => Deoxyuridine + phosphate  (cytoplasm)
   Genes: g.2925.peg.3067 or g.2925.peg.474 or g.2925.peg.1740 or g.2925.peg.3096

3. dCTP aminohydrolase (dUMP-forming)
   dCTP + 2 H2O => dUMP + Ammonium + Diphosphate  (cytoplasm)
   Genes: g.2925.peg.1497

4. DUTP Diphosphatase, EC 3.6.1.-, 3.6.1.23, 3.6.1.9
   dUTP + H2O => dUMP + H+ + Diphosphate  (cytoplasm)
   Genes: g.2925.peg.3179 or g.2925.peg.1712

5. 5-Nucleotidase (UMP), EC 3.1.3.5
   H2O + UMP => phosphate + Uridine  (cytoplasm)
   Genes: g.2925.peg.1740 or g.2925.peg.3067 or g.2925.peg.474

6. Pyrimidine-Nucleoside Phosphorylase (Uracil), EC 2.4.2.2, 2.4.2.3
   phosphate + Uridine <=> alpha-D-Ribose 1-phosphate + uracil  (cytoplasm)
   Genes: g.2925.peg.2995

7. 5-Nucleotidase (dCMP), EC 3.1.3.5, 3.1.3.89
   dCMP + H2O => Deoxycytidine + phosphate  (cytoplasm)
   Genes: g.2925.peg.1740 or g.2925.peg.3067 or g.2925.peg.474

8. Deoxycytidine Deaminase, EC 3.5.4.5
   Deoxycytidine + H2O + H+ => Deoxyuridine + Ammonium  (cytoplasm)
   Genes: g.2925.peg.1497 or g.2925.peg.2002

9. 5-Nucleotidase (CMP), EC 3.1.3.5, 3.1.3.91
   CMP + H2O => Cytidine + phosphate  (cytoplasm)
   Genes: g.2925.peg.3067 or g.2925.peg.474 or g.2925.peg.1740

10. Cytidine Deaminase, EC 3.5.4.5
   Cytidine + H2O + H+ => Ammonium + Uridine  (cytoplasm)
   Genes: g.2925.peg.1497 or g.2925.peg.2002

11. 5-Nucleotidase (dTMP), EC 3.1.3.35, 3.1.3.5, 3.1.3.89
   dTMP + H2O => phosphate + Thymidine  (cytoplasm)
   Genes: g.2925.peg.1740 or g.2925.peg.3067 or g.2925.peg.474

12. Thymidine Phosphorylase, EC 2.4.2.2, 2.4.2.4
   phosphate + Thymidine <=> 2-Deoxy-D-ribose 1-phosphate + Thymine  (cytoplasm)
   Genes: g.2925.peg.989

Subsystem: Pyrimidine catabolism